Folate biosynthesis in unclassified Clostridiales 5 (metagenomic species pangenome msp_0404)
Subsystem of Gut microbiome atlas model msp_0404, a genome-scale metabolic model of unclassified Clostridiales 5 (metagenomic species pangenome msp_0404). It holds 4 reactions.
The model file names no subsystems; reactions are grouped by the subsystem or pathway that their identifiers have in BiGG, VMH, KEGG or MetaCyc, so a group may be only a fragment of its pathway.

1. Tetrahydrofolate:L-glutamate gamma-ligase (ADP-forming) (rxn00689), EC 6.3.2.17
   ATP + L-Glutamate + Tetrahydrofolate => ADP + Phosphate + H+ + THF-L-glutamate  (cytosol)

2. 7,8-dihydropteroate:L-glutamate ligase (ADP-forming) (rxn01603), EC 6.3.2.12, 6.3.2.17
   ATP + L-Glutamate + Dihydropteroate => ADP + Phosphate + H+ + Dihydrofolate  (cytosol)

3. 2-Amino-4-hydroxy-6-(erythro-1,2,3-trihydroxypropyl) (rxn02986), EC 4.2.3.12
   7,8-Dihydroneopterin 3'-triphosphate <=> H+ + Triphosphate + 6-Pyruvoyltetrahydropterin  (cytosol)

4. 2-Amino-4-hydroxy-6-(erythro-1,2,3-trihydroxypropyl) (rxn03167), EC 3.1.3.1
   3 H2O + 7,8-Dihydroneopterin 3'-triphosphate => 3 Phosphate + 3 H+ + Dihydroneopterin  (cytosol)